Pathway: Glutathione metabolism - Gymnodraco acuticeps
KEGG pathway gacu00480
Organism: Gymnodraco acuticeps (Eukaryotes > Animals > Fishes > other Teleostei)
Projected from a reference pathway through KEGG orthologs, so not all of it need apply to this organism.
Class: Metabolism > Metabolism of other amino acids

[Glutathione biosynthesis, glutamate => glutathione (module M00118, complete in this genome)]
1) L-Glutamate => gamma-L-Glutamyl-L-cysteine. ATP + L-Glutamate + L-Cysteine <=> ADP + Orthophosphate + gamma-L-Glutamyl-L-cysteine (R00894, EC 6.3.2.2). Catalysed by glutamate---cysteine ligase catalytic subunit: gclc (117536803); glutamate---cysteine ligase regulatory subunit: gclm (117556736).
2) gamma-L-Glutamyl-L-cysteine => Glutathione. ATP + gamma-L-Glutamyl-L-cysteine + Glycine <=> ADP + Orthophosphate + Glutathione (R00497, EC 6.3.2.3). Catalysed by glutathione synthase: gss (117532899).

[Further reactions]
* gamma-L-Glutamyl-L-cysteine => L-Cysteine + 5-Oxoproline. gamma-L-Glutamyl-L-cysteine <=> 5-Oxoproline + L-Cysteine (R02743, EC 4.3.2.9). Catalysed by gamma-glutamylcyclotransferase: ggctb (117555219), ggcta (117562900).
* 5-Oxoproline => L-Glutamate. ATP + 5-Oxoproline + 2 H2O <=> ADP + Orthophosphate + L-Glutamate (R00251, EC 3.5.2.9). Catalysed by 5-oxoprolinase (ATP-hydrolysing): oplah (117535557).
* NADPH + Glutathione disulfide => NADP+ + Glutathione. 2 Glutathione + NADP+ <=> Glutathione disulfide + NADPH + H+ (R00115, EC 1.8.1.7). Catalysed by glutathione reductase (NADPH): gsr (117541090).
* Glutathione => Glutathione disulfide. Hydrogen peroxide + 2 Glutathione <=> Glutathione disulfide + 2 H2O (R00274, EC 1.11.1.9). Catalysed by glutathione peroxidase: gpx9 (117544899), gpx2 (117550081), gpx1b (117551042), 117556930, 117556946, gpx7 (117560472), gpx8 (117561261).
* Glutathione => Cys-Gly + L-Glutamate. Glutathione + H2O <=> Cys-Gly + L-Glutamate (R00494, EC 3.4.19.13). Catalysed by gamma-glutamyltranspeptidase / glutathione hydrolase: 117540735, tm4sf1 (117542475), 117543780; gamma-glutamyltranspeptidase / glutathione hydrolase / leukotriene-C4 hydrolase: ggt5a (117543844), ggt1a (117543980), ggt5b (117558147), 117558152, 117558164.
* Cys-Gly => Glycine + L-Cysteine. Cys-Gly + H2O <=> L-Cysteine + Glycine (R00899, EC 3.4.11.1, 3.4.11.2). Catalysed by leucyl aminopeptidase: zgc:152830 (117560672); aminopeptidase N: anpeplb (117532403), 117541523, 117541524, 117553248, 117553272; cytosol aminopeptidase: lap3 (117556237).
* Glutathione + L-Amino acid => (5-L-Glutamyl)-L-amino acid + Cys-Gly. Glutathione + L-Amino acid <=> Cys-Gly + (5-L-Glutamyl)-L-amino acid (R01262, EC 2.3.2.2). Catalysed by gamma-glutamyltranspeptidase / glutathione hydrolase: 117540735, tm4sf1, 117543780; gamma-glutamyltranspeptidase / glutathione hydrolase / leukotriene-C4 hydrolase: ggt5a, ggt1a, ggt5b, 117558152, 117558164.
* (5-L-Glutamyl)-L-amino acid <=> 5-Oxoproline + L-Amino acid (R03749, EC 4.3.2.9). Catalysed by gamma-glutamylcyclotransferase: ggctb, ggcta.
* Glutathione => Glutathione disulfide. Insulin + 2 Glutathione <=> Reduced insulin + Glutathione disulfide (R02824, EC 1.8.4.2). Catalysed by protein-disulfide reductase (glutathione): txndc12 (117540849).
* Glutathione => Glutathione disulfide. Lipid hydroperoxide + 2 Glutathione <=> Lipid + Glutathione disulfide + 2 H2O (R03167, EC 1.11.1.12). Catalysed by phospholipid-hydroperoxide glutathione peroxidase: 117532617, gpx4a (117555205).
* RX + Glutathione => R-S-Glutathione. RX + Glutathione <=> Halide + R-S-Glutathione (R03522, EC 2.5.1.18). Catalysed by glutathione S-transferase kappa 1: 117543225, 117543226, 117543227, 117543230.
* R-S-Glutathione => R-S-Cysteinylglycine + L-Glutamate. R-S-Glutathione + H2O <=> R-S-Cysteinylglycine + L-Glutamate (R03916, EC 2.3.2.2). Catalysed by gamma-glutamyltranspeptidase / glutathione hydrolase: 117540735, tm4sf1, 117543780; gamma-glutamyltranspeptidase / glutathione hydrolase / leukotriene-C4 hydrolase: ggt5a, ggt1a, ggt5b, 117558152, 117558164.
* R-S-Cysteinylglycine => S-Substituted L-cysteine + Glycine. R-S-Cysteinylglycine + H2O <=> S-Substituted L-cysteine + Glycine (R04951, EC 3.4.11.1, 3.4.11.2). Catalysed by leucyl aminopeptidase: zgc:152830; aminopeptidase N: anpeplb, 117541523, 117541524, 117553248, 117553272; cytosol aminopeptidase: lap3.
* S-Substituted L-cysteine + Acetyl-CoA => S-Substituted N-acetyl-L-cysteine. Acetyl-CoA + S-Substituted L-cysteine <=> CoA + S-Substituted N-acetyl-L-cysteine (R04950, EC 2.3.1.80). Catalysed by N-acetyltransferase 8: 117537344.
* Glutathione => Glutathione disulfide. Protein dithiol + Glutathione disulfide <=> Protein disulfide + 2 Glutathione (R03915, EC 1.8.4.2). Catalysed by protein-disulfide reductase (glutathione): txndc12.
* Glutathione <=> Cys-Gly + 5-Oxoproline (R11861, EC 4.3.2.7). Catalysed by glutathione-specific gamma-glutamylcyclotransferase: chac2 (117544033), chac1 (117554191).
* Glutathione => Glutathione disulfide. 2 Glutathione + ROOH <=> Glutathione disulfide + H2O + ROH (R12578, EC 1.11.1.27). Catalysed by peroxiredoxin 6: 117545579, prdx6 (117555236).
* Spermidine => Spermine. S-Adenosylmethioninamine + Spermidine <=> 5'-Methylthioadenosine + Spermine (R02869, EC 2.5.1.22). Catalysed by spermine synthase: sms (117535964).
* Tryparedoxin => Tryparedoxin disulfide. 2'-Deoxyribonucleoside diphosphate + Tryparedoxin disulfide + H2O <=> Ribonucleoside diphosphate + Tryparedoxin (R08363, EC 1.17.4.1). Catalysed by ribonucleoside-diphosphate reductase subunit M1: 117538480, 117552128; ribonucleoside-diphosphate reductase subunit M2: rrm2b (117536156), 117551829.
* Trypanothione => Trypanothione disulfide. 2'-Deoxyribonucleoside diphosphate + Trypanothione disulfide + H2O <=> Ribonucleoside diphosphate + Trypanothione (R08364, EC 1.17.4.1). Catalysed by ribonucleoside-diphosphate reductase subunit M1: 117538480, 117552128; ribonucleoside-diphosphate reductase subunit M2: rrm2b, 117551829.
* NADP+ => NADPH. Isocitrate + NADP+ <=> 2-Oxoglutarate + CO2 + NADPH + H+ (R00267, EC 1.1.1.42). Catalysed by isocitrate dehydrogenase: 117533017, idh1 (117549688), idh2 (117557677).
* NADP+ => NADPH. 6-Phospho-D-gluconate + NADP+ <=> D-Ribulose 5-phosphate + CO2 + NADPH + H+ (R01528, EC 1.1.1.44). Catalysed by 6-phosphogluconate dehydrogenase: pgd (117541836).
* NADP+ => NADPH. beta-D-Glucose 6-phosphate + NADP+ <=> D-Glucono-1,5-lactone 6-phosphate + NADPH + H+ (R02736, EC 1.1.1.363, 1.1.1.49). Catalysed by glucose-6-phosphate 1-dehydrogenase: 117541923, 117542006, g6pd (117543061).
* L-Ornithine => Putrescine. L-Ornithine <=> Putrescine + CO2 (R00670, EC 4.1.1.17). Catalysed by ornithine decarboxylase: 117539410.
* Putrescine => Spermidine. S-Adenosylmethioninamine + Putrescine <=> 5'-Methylthioadenosine + Spermidine (R01920, EC 2.5.1.16). Catalysed by spermidine synthase: srm (117541821).
* Cadaverine => Aminopropylcadaverine. S-Adenosylmethioninamine + Cadaverine <=> 5'-Methylthioadenosine + Aminopropylcadaverine (R08359, EC 2.5.1.16). Catalysed by spermidine synthase: srm.

[Modules complete in this genome]
* Glutathione biosynthesis, glutamate => glutathione (M00118)
